EMBL GEMs Nocardia puris NBRC 108233: Exchange and demand reactions
Organism: Nocardia puris NBRC 108233
131 reactions.

Boundary reactions, extracellular space, both ways: D-Glucose; H2O; H+; 3,4-Dihydroxybenzoate; L-Leucine; 3 Hydroxyphenylacetic acid; 4-Aminobenzoate; L-Alanine; 4-Hydroxy-L-threonine; Chloride; L Arabinitol; 4-Aminobutanoate; Acetaldehyde; N-Acetyl-D-glucosamine; Acetate; Choline; N-Acetylneuraminate; Phosphate; Acetyl-cystine-bimane; Ammonium; Acetamide; 2-Oxoglutarate; L-Malate; L-Asparagine; D-Alanine; L-Glutamine; L-Threonine; L-Arginine; Allantoin; Cys-Gly; N-Acetyl-D-glucosamine(anhydrous)N-Acetylmuramic acid; D Arabinose; Fe3+; L-Lysine; Ornithine; Arsenite; Arsenate; Potassium; L-Proline; Cellobiose; Bimane; R R 2 3 Butanediol; Butanesulfonate; Butanesulfonate; Butyrate (n-C4:0); Benzyl alcohol; Benzoate; Calcium; Choline sulfate; Citrate; Magnesium; Mn2+; Co2+; Zinc; Succinate; CO2; L-Carnitine; Cytosine; Cu2+; Cyanate; O2; L-Glutamate; Diacetyl; Decanoate (n-C10:0); 2-Dehydro-3-deoxy-D-gluconate; Dihydroxyacetone; D-Lactate; D-Serine; D-Galacturonate; Ethanolamine; Ethanesulfonate; Ethanesulfonate; Fe2+; Enterochelin; Folate; D-Fructose; Fumarate; D-Galactose; D-Glucosamine; D-Gluconate; D Gluconate; D-Glucuronate; Glycerol 3-phosphate; Glycine betaine; Guanine; Hydrogen sulfide; 3-hydroxycinnamic acid; Protoheme; Hexanesulfonate; 4-Hydroxyphenylacetate; 3-(3-hydroxy-phenyl)propionate; Hypoxanthine; Taurine; Myo-Inositol; Isethionic acid; Isethionate; Lactose; L-Lactate; D-Malate; Maltoheptaose; Molybdate; Methanesulfonate; Nitrite; Nitric oxide; Undecaprenyl diphosphate galactose-rhamnose-mannose-abequose-acetyl; Octanoate (n-C8:0); Phenylacetaldehyde; Phenylacetic acid; Phthiocerol dimycocerosate A (Mtb); (R)-Pantothenate; Propionate (n-C3:0); Putrescine; Pyridoxine; Sulfate; Spermidine; Urea; Salmochelin-S4; D-Sorbitol; Shikimate; Sulfur; Sulfoacetate; Sulfoacetate; D-tartrate; L-tartrate; Thiosulfate; Uracil; Xanthine.

Boundary reactions, cytosol, leaves the system: 4-Hydroxy-benzyl alcohol; Molybdate; Molybdopterin cytosine dinucleotide; Siroheme.